676764386 targets
Sisymbrium irio, PlantRegMap

Method: promoter motif matches that lie in conserved elements or pass the FunTFBS conservation filter

Targets with a functional binding site (FunTFBS) (20):
676774282, 676788352, 676788354, 676770938, 676790710, 676735826, 676714962, 676792434, 676753470, 676748610, 676782594, 676718198, 676751398, 676784626, 676756614, 676743874, 676786578, 676778690, 676791014, 676725566

Targets with a motif in a conserved element (181):
676780992 676781850 676715620 676752904 676727114 676746770 676746550 676762486 676754750 676772864 676766844 676734092 676754860 676778742 676723036 676720672 676762892 676786382 676787924 676732772 676755710 676754710 676716012 676742952 676721204
676792642 676785160 676754910 676715914 676725300 676753678 676744386 676769318 676721180 676723264 676727492 676781398 676714320 676766232 676733748 676755704 676753924 676742354 676735058 676789282 676735868 676709854 676745346 676780470 676781118
676792988 676713978 676759268 676711582 676784666 676788000 676719688 676735658 676737338 676756792 676717980 676749404 676780736 676790248 676792622 676747568 676725476 676792684 676790678 676757148 676786608 676754752 676742180 676761160 676750122
676717984 676774004 676747062 676759594 676785250 676767486 676771590 676762602 676720594 676757714 676727282 676779850 676776848 676714818 676720564 676748544 676745680 676709176 676748250 676753366 676722112 676723250 676789914 676750964 676784442
676754680 676723190 676724700 676744182 676754958 676753536 676765044 676743014 676715218 676760810 676752150 676729212 676775262 676751094 676773956 676709552 676773536 676775368 676745938 676738908 676747060 676721184 676717426 676784370 676787462
676776154 676790986 676741378 676714118 676744166 676780006 676740556 676753790 676758880 676737222 676738412 676725902 676779346 676751760 676736174 676734600 676759470 676780018 676761148 676768960 676794954 676741406 676792584 676712358 676734630
676763308 676776656 676712764 676789962 676772742 676727280 676743822 676726060 676727822 676775198 676752136 676729994 676751278 676791400 676754278 676731800 676722074 676789432 676741722 676737208 676711222 676735060 676720566 676740610 676723722
676746658 676740106 676728596 676758028 676733590 676718280
